TRNA-queuosine biosynthesis in Mycolicibacterium moriokaense

Class: tRNA modification. Proteins placed by automatic annotation (unreviewed entries).

Member: tRNA-guanosine(34) preQ1 transglycosylase (EC 2.4.2.29). Genes: tgt (C8E89_101398, A0A318HN06)
  7-aminomethyl-7-carbaguanine + guanosine(34) in tRNA = 7-aminomethyl-7-carbaguanosine(34) in tRNA + guanine [RHEA:24104]
